L-lysine degradation via saccharopine pathway in Tursiops truncatus

Class: Amino-acid degradation. Proteins placed by automatic annotation (unreviewed entries).

Sub-pathway: glutaryl-CoA from L-lysine
Step 1 of 6: saccharopine dehydrogenase (NADP(+), L-lysine-forming) (EC 1.5.1.8); saccharopine dehydrogenase (NAD(+), L-glutamate-forming) (EC 1.5.1.9). Genes: AASS (A0A2U4AH22)
  L-saccharopine + NADP(+) + H2O = L-lysine + 2-oxoglutarate + NADPH + H(+) [RHEA:19373]
  L-saccharopine + NAD(+) + H2O = (S)-2-amino-6-oxohexanoate + L-glutamate + NADH + H(+) [RHEA:24520]
Step 6 of 6: dihydrolipoyllysine-residue succinyltransferase (EC 2.3.1.61). Genes: DLST (A0A2U4A6H3)
  N(6)-[(R)-dihydrolipoyl]-L-lysyl-[protein] + succinyl-CoA = N(6)-[(R)-S(8)-succinyldihydrolipoyl]-L-lysyl-[protein] + CoA [RHEA:15213]

Not placed at a step:
Other members. Genes: AASS (A0A6J3RX35)
